# Fatty acid degradation - Acinetobacter piscicola
KEGG pathway apis00071
Organism: Acinetobacter piscicola (Prokaryotes > Bacteria > other Gammaproteobacteria > Acinetobacter)
Genes are placed on KEGG's reference pathway by orthology. The organism may not use every step.
Only part of this genome's gene assignments is listed here.
Class: Metabolism > Lipid metabolism

[beta-Oxidation (module M00087, complete in this genome)]
1) Palmitoyl-CoA => trans-Hexadec-2-enoyl-CoA. Reaction R01279.
2) trans-Hexadec-2-enoyl-CoA <=> (S)-3-Hydroxyhexadecanoyl-CoA. (S)-3-Hydroxyhexadecanoyl-CoA <=> trans-Hexadec-2-enoyl-CoA + H2O (R04738, EC 4.2.1.17). Catalysed by 3-hydroxyacyl-CoA dehydrogenase / enoyl-CoA hydratase / 3-hydroxybutyryl-CoA epimerase / enoyl-CoA isomerase: fadB (ACDW34_01560).
3) (S)-3-Hydroxyhexadecanoyl-CoA <=> 3-Oxopalmitoyl-CoA. (S)-3-Hydroxyhexadecanoyl-CoA + NAD+ <=> 3-Oxopalmitoyl-CoA + NADH + H+ (R04737, EC 1.1.1.35). Catalysed by 3-hydroxyacyl-CoA dehydrogenase / enoyl-CoA hydratase / 3-hydroxybutyryl-CoA epimerase / enoyl-CoA isomerase: fadB.
4) 3-Oxopalmitoyl-CoA <=> Tetradecanoyl-CoA + Acetyl-CoA. Tetradecanoyl-CoA + Acetyl-CoA <=> CoA + 3-Oxopalmitoyl-CoA (R03991, EC 2.3.1.16). Catalysed by acetyl-CoA acyltransferase: fadA (ACDW34_01555).
5) Tetradecanoyl-CoA => trans-Tetradec-2-enoyl-CoA. Reaction R03990.
6) trans-Tetradec-2-enoyl-CoA <=> (S)-3-Hydroxytetradecanoyl-CoA. (S)-3-Hydroxytetradecanoyl-CoA <=> trans-Tetradec-2-enoyl-CoA + H2O (R04740, EC 4.2.1.17). Catalysed by 3-hydroxyacyl-CoA dehydrogenase / enoyl-CoA hydratase / 3-hydroxybutyryl-CoA epimerase / enoyl-CoA isomerase: fadB.
7) (S)-3-Hydroxytetradecanoyl-CoA <=> 3-Oxotetradecanoyl-CoA. (S)-3-Hydroxytetradecanoyl-CoA + NAD+ <=> 3-Oxotetradecanoyl-CoA + NADH (R04739, EC 1.1.1.35). Catalysed by 3-hydroxyacyl-CoA dehydrogenase / enoyl-CoA hydratase / 3-hydroxybutyryl-CoA epimerase / enoyl-CoA isomerase: fadB.
8) 3-Oxotetradecanoyl-CoA <=> Lauroyl-CoA + Acetyl-CoA. Lauroyl-CoA + Acetyl-CoA <=> CoA + 3-Oxotetradecanoyl-CoA (R03858, EC 2.3.1.16). Catalysed by acetyl-CoA acyltransferase: fadA.
9) Lauroyl-CoA => 2-trans-Dodecenoyl-CoA. Reaction R03857.
10) 2-trans-Dodecenoyl-CoA <=> (S)-3-Hydroxydodecanoyl-CoA. (S)-3-Hydroxydodecanoyl-CoA <=> 2-trans-Dodecenoyl-CoA + H2O (R04170, EC 4.2.1.17). Catalysed by 3-hydroxyacyl-CoA dehydrogenase / enoyl-CoA hydratase / 3-hydroxybutyryl-CoA epimerase / enoyl-CoA isomerase: fadB.
11) (S)-3-Hydroxydodecanoyl-CoA <=> 3-Oxododecanoyl-CoA. (S)-3-Hydroxydodecanoyl-CoA + NAD+ <=> 3-Oxododecanoyl-CoA + NADH + H+ (R04741, EC 1.1.1.35). Catalysed by 3-hydroxyacyl-CoA dehydrogenase / enoyl-CoA hydratase / 3-hydroxybutyryl-CoA epimerase / enoyl-CoA isomerase: fadB.
12) 3-Oxododecanoyl-CoA <=> Decanoyl-CoA + Acetyl-CoA. Decanoyl-CoA + Acetyl-CoA <=> CoA + 3-Oxododecanoyl-CoA (R04742, EC 2.3.1.16). Catalysed by acetyl-CoA acyltransferase: fadA.
13) Decanoyl-CoA => trans-Dec-2-enoyl-CoA. Reaction R04754.
14) trans-Dec-2-enoyl-CoA <=> (S)-Hydroxydecanoyl-CoA. (S)-Hydroxydecanoyl-CoA <=> trans-Dec-2-enoyl-CoA + H2O (R04744, EC 4.2.1.17). Catalysed by 3-hydroxyacyl-CoA dehydrogenase / enoyl-CoA hydratase / 3-hydroxybutyryl-CoA epimerase / enoyl-CoA isomerase: fadB.
15) (S)-Hydroxydecanoyl-CoA <=> 3-Oxodecanoyl-CoA. Reaction R04743.
16) 3-Oxodecanoyl-CoA <=> Octanoyl-CoA + Acetyl-CoA. Octanoyl-CoA + Acetyl-CoA <=> CoA + 3-Oxodecanoyl-CoA (R03778, EC 2.3.1.16). Catalysed by acetyl-CoA acyltransferase: fadA.
17) Octanoyl-CoA => trans-Oct-2-enoyl-CoA. Reaction R03777.
18) trans-Oct-2-enoyl-CoA <=> (S)-3-Hydroxyoctanoyl-CoA. (S)-3-Hydroxyoctanoyl-CoA <=> trans-Oct-2-enoyl-CoA + H2O (R04746, EC 4.2.1.17). Catalysed by 3-hydroxyacyl-CoA dehydrogenase / enoyl-CoA hydratase / 3-hydroxybutyryl-CoA epimerase / enoyl-CoA isomerase: fadB.
19) (S)-3-Hydroxyoctanoyl-CoA <=> 3-Oxooctanoyl-CoA. (S)-3-Hydroxyoctanoyl-CoA + NAD+ <=> 3-Oxooctanoyl-CoA + NADH + H+ (R04745, EC 1.1.1.35). Catalysed by 3-hydroxyacyl-CoA dehydrogenase / enoyl-CoA hydratase / 3-hydroxybutyryl-CoA epimerase / enoyl-CoA isomerase: fadB.
20) 3-Oxooctanoyl-CoA <=> Hexanoyl-CoA + Acetyl-CoA. Hexanoyl-CoA + Acetyl-CoA <=> CoA + 3-Oxooctanoyl-CoA (R04747, EC 2.3.1.16). Catalysed by acetyl-CoA acyltransferase: fadA.
21) Hexanoyl-CoA => trans-Hex-2-enoyl-CoA. Hexanoyl-CoA + FAD <=> trans-Hex-2-enoyl-CoA + FADH2 (R04751, EC 1.3.8.1). Catalysed by butyryl-CoA dehydrogenase: ACDW34_09950.
22) trans-Hex-2-enoyl-CoA <=> (S)-Hydroxyhexanoyl-CoA. (S)-Hydroxyhexanoyl-CoA <=> trans-Hex-2-enoyl-CoA + H2O (R04749, EC 4.2.1.17). Catalysed by 3-hydroxyacyl-CoA dehydrogenase / enoyl-CoA hydratase / 3-hydroxybutyryl-CoA epimerase / enoyl-CoA isomerase: fadB.
23) (S)-Hydroxyhexanoyl-CoA <=> 3-Oxohexanoyl-CoA. (S)-Hydroxyhexanoyl-CoA + NAD+ <=> 3-Oxohexanoyl-CoA + NADH + H+ (R04748, EC 1.1.1.35). Catalysed by 3-hydroxyacyl-CoA dehydrogenase / enoyl-CoA hydratase / 3-hydroxybutyryl-CoA epimerase / enoyl-CoA isomerase: fadB.
24) 3-Oxohexanoyl-CoA <=> Butanoyl-CoA + Acetyl-CoA. Acetyl-CoA + Butanoyl-CoA <=> CoA + 3-Oxohexanoyl-CoA (R01177, EC 2.3.1.16). Catalysed by acetyl-CoA acyltransferase: fadA.
25) Butanoyl-CoA => Crotonoyl-CoA. Butanoyl-CoA + FAD <=> FADH2 + Crotonoyl-CoA (R01175, EC 1.3.8.1). Catalysed by butyryl-CoA dehydrogenase: ACDW34_09950.
26) Crotonoyl-CoA <=> (S)-3-Hydroxybutanoyl-CoA. (S)-3-Hydroxybutanoyl-CoA <=> Crotonoyl-CoA + H2O (R03026, EC 4.2.1.17). Catalysed by 3-hydroxyacyl-CoA dehydrogenase / enoyl-CoA hydratase / 3-hydroxybutyryl-CoA epimerase / enoyl-CoA isomerase: fadB.
27) (S)-3-Hydroxybutanoyl-CoA <=> Acetoacetyl-CoA. (S)-3-Hydroxybutanoyl-CoA + NAD+ <=> Acetoacetyl-CoA + NADH + H+ (R01975, EC 1.1.1.35). Catalysed by 3-hydroxyacyl-CoA dehydrogenase / enoyl-CoA hydratase / 3-hydroxybutyryl-CoA epimerase / enoyl-CoA isomerase: fadB.
28) Acetoacetyl-CoA <=> Acetyl-CoA. 2 Acetyl-CoA <=> CoA + Acetoacetyl-CoA (R00238, EC 2.3.1.16). Catalysed by acetyl-CoA acyltransferase: fadA.

[Further reactions]
(S)-3-Hydroxybutanoyl-CoA <=> (R)-3-Hydroxybutanoyl-CoA (R03276, EC 5.1.2.3). Catalysed by 3-hydroxyacyl-CoA dehydrogenase / enoyl-CoA hydratase / 3-hydroxybutyryl-CoA epimerase / enoyl-CoA isomerase: fadB.
cis,cis-3,6-Dodecadienoyl-CoA <=> trans,cis-Lauro-2,6-dienoyl-CoA (R04756, EC 5.3.3.8). Catalysed by 3-hydroxyacyl-CoA dehydrogenase / enoyl-CoA hydratase / 3-hydroxybutyryl-CoA epimerase / enoyl-CoA isomerase: fadB.

[Modules complete in this genome]
beta-Oxidation (M00087)
